# Protein homeostasis > protein quality control > ER Quality Control (ERQC) machinery > calnexin/calreticulin chaperone system > CNX-CRT cycle > lectin chaperone (CRT)

Organism: Lolium perenne
Source: MapMan bin assignment (PLAZA 5.0)

Genes assigned to this bin (2):
- V3.Lp_chr3_0G21646
- V3.Lp_chr4_0G2056

Identifier: 19.1.1.1.1.2
Parent bin: Protein homeostasis > protein quality control > ER Quality Control (ERQC) machinery > calnexin/calreticulin chaperone system > CNX-CRT cycle
